Organism: Eragrostis curvula
Source: MapMan bin assignment (PLAZA 5.0)

Genes assigned to this bin (4):
EJB05_36682, EJB05_17187, EJB05_57659, EJB05_31124

MapMan bin: Lipid metabolism > glycerolipid biosynthesis > phosphatidylcholine > choline homeostasis > choline kinase
Identifier: 5.2.5.5.2
Parent bin: Lipid metabolism > glycerolipid biosynthesis > phosphatidylcholine > choline homeostasis
